(S)-3-hydroxy-3-methylglutaryl-CoA degradation in Pararobbsia silviterrae

Class: Metabolic intermediate metabolism. Proteins placed by automatic annotation (unreviewed entries).

Sub-pathway: acetoacetate from (S)-3-hydroxy-3-methylglutaryl-CoA
Step 1 of 1: hydroxymethylglutaryl-CoA lyase (EC 4.1.3.4). Genes: D7S86_02045 (A0A494YDE0)
  (3S)-3-hydroxy-3-methylglutaryl-CoA = acetoacetate + acetyl-CoA [RHEA:24404]
